ATP8B3: predicted functional interactions
Reactome functional interaction network. Organism: Homo sapiens.

- ATP8B3 has a predicted functional interaction (classifier score) with ATP11A (0.92), ATP11B (0.92), ATP8A1 (0.93), ATP8A2 (0.88), ATP8B2 (0.95), ATP8B4 (0.95), ATP9A (0.92), ATP9B (0.92).